One subsystem of EMBL GEMs Marinobacter psychrophilus 20041, a genome-scale metabolic model of Marinobacter psychrophilus 20041: 162 reactions and 101 genes (part 1 of 2).
The model file names no subsystems; reactions are grouped by the subsystem or pathway that their identifiers have in BiGG, VMH, KEGG or MetaCyc, so a group may be only a fragment of its pathway.

- (S)-Propane-1,2-diol [periplasm] <=> (S)-Propane-1,2-diol [cytosol]. (S)-Propane-1,2-diol facilitated transport (periplasm), no gene assigned.
- 2,3-diaminopropionate [periplasm] + H+ [periplasm] => 2,3-diaminopropionate [cytosol] + H+ [cytosol]. 2,3-diaminopropionate transport in via proton symport, no gene assigned.
- 2-Acyl-sn-glycero-3-phosphoethanolamine (n-C12:0) [periplasm] => 2-Acyl-sn-glycero-3-phosphoethanolamine (n-C12:0) [cytosol]. 2-Acyl-sn-glycero-3-phosphoethanolamine (n-C12:0) transporter via facilitated diffusion (periplasm), no gene assigned.
- 2-Acyl-sn-glycero-3-phosphoethanolamine (n-C14:0) [periplasm] => 2-Acyl-sn-glycero-3-phosphoethanolamine (n-C14:0) [cytosol]. 2-Acyl-sn-glycero-3-phosphoethanolamine (n-C14:0) transporter via facilitated diffusion (periplasm), no gene assigned.
- 2-Acyl-sn-glycero-3-phosphoethanolamine (n-C14:1) [periplasm] => 2-Acyl-sn-glycero-3-phosphoethanolamine (n-C14:1) [cytosol]. 2-Acyl-sn-glycero-3-phosphoethanolamine (n-C14:1) transporter via facilitated diffusion (periplasm), no gene assigned.
- 2-Acyl-sn-glycero-3-phosphoethanolamine (n-C16:0) [periplasm] => 2-Acyl-sn-glycero-3-phosphoethanolamine (n-C16:0) [cytosol]. 2-Acyl-sn-glycero-3-phosphoethanolamine (n-C16:0) transporter via facilitated diffusion (periplasm), no gene assigned.
- 2-Acyl-sn-glycero-3-phosphoethanolamine (n-C16:1) [periplasm] => 2-Acyl-sn-glycero-3-phosphoethanolamine (n-C16:1) [cytosol]. 2-Acyl-sn-glycero-3-phosphoethanolamine (n-C16:1) transporter via facilitated diffusion (periplasm), no gene assigned.
- 2-Acyl-sn-glycero-3-phosphoethanolamine (n-C18:0) [periplasm] => 2-Acyl-sn-glycero-3-phosphoethanolamine (n-C18:0) [cytosol]. 2-Acyl-sn-glycero-3-phosphoethanolamine (n-C18:0) transporter via facilitated diffusion (periplasm), no gene assigned.
- 2-Acyl-sn-glycero-3-phosphoethanolamine (n-C18:1) [periplasm] => 2-Acyl-sn-glycero-3-phosphoethanolamine (n-C18:1) [cytosol]. 2-Acyl-sn-glycero-3-phosphoethanolamine (n-C18:1) transporter via facilitated diffusion (periplasm), no gene assigned.
- 2-Acyl-sn-glycero-3-phosphoglycerol (n-C12:0) [periplasm] => 2-Acyl-sn-glycero-3-phosphoglycerol (n-C12:0) [cytosol]. 2-Acyl-sn-glycero-3-phosphoglycerol (n-C12:0) transporter via facilitated diffusion (periplasm), no gene assigned.
- 2-Acyl-sn-glycero-3-phosphoglycerol (n-C14:0) [periplasm] => 2-Acyl-sn-glycero-3-phosphoglycerol (n-C14:0) [cytosol]. 2-Acyl-sn-glycero-3-phosphoglycerol (n-C14:0) transporter via facilitated diffusion (periplasm), no gene assigned.
- 2-Acyl-sn-glycero-3-phosphoglycerol (n-C14:1) [periplasm] => 2-Acyl-sn-glycero-3-phosphoglycerol (n-C14:1) [cytosol]. 2-Acyl-sn-glycero-3-phosphoglycerol (n-C14:1) transporter via facilitated diffusion (periplasm), no gene assigned.
- 2-Acyl-sn-glycero-3-phosphoglycerol (n-C16:0) [periplasm] => 2-Acyl-sn-glycero-3-phosphoglycerol (n-C16:0) [cytosol]. 2-Acyl-sn-glycero-3-phosphoglycerol (n-C16:0) transporter via facilitated diffusion (periplasm), no gene assigned.
- 2-Acyl-sn-glycero-3-phosphoglycerol (n-C16:1) [periplasm] => 2-Acyl-sn-glycero-3-phosphoglycerol (n-C16:1) [cytosol]. 2-Acyl-sn-glycero-3-phosphoglycerol (n-C16:1) transporter via facilitated diffusion (periplasm), no gene assigned.
- 2-Acyl-sn-glycero-3-phosphoglycerol (n-C18:0) [periplasm] => 2-Acyl-sn-glycero-3-phosphoglycerol (n-C18:0) [cytosol]. 2-Acyl-sn-glycero-3-phosphoglycerol (n-C18:0) transporter via facilitated diffusion (periplasm), no gene assigned.
- 2-Acyl-sn-glycero-3-phosphoglycerol (n-C18:1) [periplasm] => 2-Acyl-sn-glycero-3-phosphoglycerol (n-C18:1) [cytosol]. 2-Acyl-sn-glycero-3-phosphoglycerol (n-C18:1) transporter via facilitated diffusion (periplasm), no gene assigned.
- Phosphate [cytosol] + D-Glycerate 2-phosphate [periplasm] => D-Glycerate 2-phosphate [cytosol] + Phosphate [periplasm]. D Glycerate 2 phosphate phosphate antiporter periplasm, no gene assigned.
- 3-Hydroxypropanoate [cytosol] + H+ [cytosol] => 3-Hydroxypropanoate [periplasm] + H+ [periplasm]. 3-hydroxypropionate transport via proton symport (periplasm), no gene assigned.
- H+ [periplasm] + 3-Methylbutanoic acid [periplasm] => H+ [cytosol] + 3-Methylbutanoic acid [cytosol]. H+/Isovalerate symport (periplasm), encoded by WP_048384825.1.
- Sodium [periplasm] + 3-Methylbutanoic acid [periplasm] => Sodium [cytosol] + 3-Methylbutanoic acid [cytosol]. Na+/Isovalerate symport (periplasm), encoded by WP_048384825.1.
- Phosphate [cytosol] + 3-Phospho-D-glycerate [periplasm] => 3-Phospho-D-glycerate [cytosol] + Phosphate [periplasm]. 3 Phospho D glycerate phosphate antiporter periplasm, no gene assigned.
- H+ [periplasm] + 4-Hydroxyphenylacetate [periplasm] => H+ [cytosol] + 4-Hydroxyphenylacetate [cytosol]. 4 hydroxyphenylacetate transport in via proton symport periplasm, encoded by WP_048387836.1.
- H+ [periplasm] + 4-Hydroxy-L-threonine [periplasm] <=> 4-Hydroxy-L-threonine [cytosol] + H+ [cytosol]. 4-hydroxy-L-threonine transport, no gene assigned.
- 4-Aminobutanoate [periplasm] + H+ [periplasm] => 4-Aminobutanoate [cytosol] + H+ [cytosol]. 4-aminobutyrate transport in via proton symport (periplasm), encoded by WP_048386972.1.
- Acetoacetate [periplasm] + H+ [periplasm] <=> Acetoacetate [cytosol] + H+ [cytosol]. Acetoacetate transport via proton symport  (periplasm), encoded by WP_048387187.1.
- Acetaldehyde [periplasm] <=> Acetaldehyde [cytosol]. Acetaldehyde reversible transport (periplasm), spontaneous (no gene).
- Cis-Aconitate [periplasm] => Cis-Aconitate [cytosol]. Cisaconitate transport periplasm, no gene assigned.
- O-Acetyl-L-serine [cytosol] => O-Acetyl-L-serine [periplasm]. O-Acetyl-L-serine export via facilitated transport, encoded by WP_048387219.1 or WP_048388778.1.
- Acetate [periplasm] + H+ [periplasm] <=> Acetate [cytosol] + H+ [cytosol]. Acetate reversible transport via proton symport (periplasm), encoded by WP_048384825.1.
- Acetate [periplasm] + Sodium [periplasm] <=> Acetate [cytosol] + Sodium [cytosol]. Na+/Acetate symport (periplasm), encoded by WP_048384825.1.
- Adenine [periplasm] + H+ [periplasm] <=> Adenine [cytosol] + H+ [cytosol]. Adenine transport via proton symport (reversible) (periplasm), encoded by WP_048386784.1.
- ATP [cytosol] + H2O [cytosol] + L-Alanine [periplasm] => ADP [cytosol] + L-Alanine [cytosol] + H+ [cytosol] + Phosphate [cytosol]. L-alanine transport via ABC system (periplasm), encoded by WP_014872608.1 and WP_048383760.1 and WP_048387716.1 and WP_048387718.1 and WP_048387722.1.
- ATP [cytosol] + H2O [cytosol] + D-Alanyl-D-alanine [periplasm] => ADP [cytosol] + D-Alanyl-D-alanine [cytosol] + H+ [cytosol] + Phosphate [cytosol]. D-alanyl-D-alanine (DalaDala) transport via ABC system (periplasm), encoded by (WP_014869730.1 and WP_048384190.1 and WP_048384193.1 and WP_048384194.1 and WP_048386448.1) or (WP_014869730.1 and WP_048384190.1 and WP_048384193.1 and WP_048386448.1 and WP_048388792.1) or (WP_014869779.1 and WP_048384190.1 and WP_048384193.1 and WP_048386448.1 and WP_048388792.1).
- Allantoin [periplasm] + H+ [periplasm] <=> Allantoin [cytosol] + H+ [cytosol]. Allantoin transport in via proton symport (periplasm), encoded by WP_048384475.1.
- Arsenite [cytosol] + Sodium [periplasm] => Sodium [cytosol] + Arsenite [periplasm]. Arsenite transporter via sodium antiport (periplasm), encoded by WP_048385561.1.
- ATP [cytosol] + H2O [cytosol] + L-Aspartate [periplasm] => ADP [cytosol] + L-Aspartate [cytosol] + H+ [cytosol] + Phosphate [cytosol]. L-aspartate transport via ABC system (periplasm) (EC 3.6.3.21), encoded by WP_048385526.1 and WP_048385528.1 and WP_084708311.1 and WP_084708312.1.
- L-Aspartate [periplasm] + H+ [periplasm] => L-Aspartate [cytosol] + H+ [cytosol]. L-aspartate transport in via proton symport (periplasm), encoded by WP_048389078.1.
- H+ [periplasm] + Butanol [periplasm] <=> H+ [cytosol] + Butanol [cytosol]. Butanol transport via proton symport (periplasm), no gene assigned.
- ATP [cytosol] + H2O [cytosol] + Butanesulfonate [periplasm] => ADP [cytosol] + Butanesulfonate [cytosol] + H+ [cytosol] + Phosphate [cytosol]. Butanesulfonate transport via ABC system (periplasm), encoded by (WP_014872542.1 and WP_048387592.1 and WP_048387600.1) or (WP_014872542.1 and WP_048387592.1 and WP_048387618.1).
- Butyrate (n-C4:0) [periplasm] + H+ [periplasm] <=> Butyrate (n-C4:0) [cytosol] + H+ [cytosol]. Butyrate transport via proton symport, reversible (periplasm), encoded by WP_048384825.1 or WP_048387187.1.
- Butyrate (n-C4:0) [periplasm] + Sodium [periplasm] => Butyrate (n-C4:0) [cytosol] + Sodium [cytosol]. Butyrate transport via sodium symport (periplasm), encoded by WP_048384825.1.
- ATP [cytosol] + H2O [cytosol] + Calcium [periplasm] => ADP [cytosol] + Calcium [cytosol] + H+ [cytosol] + Phosphate [cytosol]. Calcium transport via ABC system (periplasm) (EC 3.6.3.8), encoded by WP_048385585.1.
- Cadmium [cytosol] + H+ [periplasm] + Potassium [periplasm] => H+ [cytosol] + Potassium [cytosol] + Cadmium [periplasm]. Cadmium (Cd+2) transport out via proton antiport (periplasm), encoded by WP_048384966.1 and WP_048388544.1 and WP_048388832.1 and WP_053076145.1.
- ATP [cytosol] + H2O [cytosol] + Cys-Gly [periplasm] => ADP [cytosol] + Cys-Gly [cytosol] + H+ [cytosol] + Phosphate [cytosol]. L-Cysteinylglycine (Cys-Gly) transport via ABC system (periplasm), encoded by (WP_014869730.1 and WP_048384190.1 and WP_048384193.1 and WP_048384194.1 and WP_048386448.1) or (WP_014869730.1 and WP_048384190.1 and WP_048384193.1 and WP_048386448.1 and WP_048388792.1) or (WP_014869779.1 and WP_048384190.1 and WP_048384193.1 and WP_048386448.1 and WP_048388792.1).
- Choline [periplasm] + H+ [periplasm] => Choline [cytosol] + H+ [cytosol]. Choline transport via proton symport (periplasm), encoded by WP_048387429.1.
- Phosphoenolpyruvate [cytosol] + N,N'-diacetylchitobiose [periplasm] => Diacetylchitobiose-6-phosphate [cytosol] + Pyruvate [cytosol]. Chitobiose transport via PEP:Pyr PTS (periplasm), encoded by WP_048384355.1.
- H+ [periplasm] + Pyruvate [periplasm] <=> H+ [cytosol] + Pyruvate [cytosol]. Pyruvate reversible transport via proton symport (periplasm), encoded by WP_048384825.1.
- CO2 [periplasm] <=> CO2 [cytosol]. CO2 transporter via diffusion (periplasm), spontaneous (no gene).
- Co2+ [cytosol] + H+ [periplasm] + Potassium [periplasm] => H+ [cytosol] + Potassium [cytosol] + Co2+ [periplasm]. Cobalt transport out via proton antiporter (periplasm), encoded by WP_048384966.1 and WP_048388544.1 and WP_048388832.1 and WP_053076145.1.
- Cytosine [periplasm] + H+ [periplasm] => Cytosine [cytosol] + H+ [cytosol]. Cytosine transport in via proton symport (periplasm), encoded by WP_048386988.1.
- Cyanate [periplasm] + H+ [periplasm] => Cyanate [cytosol] + H+ [cytosol]. Cyanate transport via proton symport (periplasm), encoded by WP_048385596.1.
- H+ [periplasm] + D-Lactate [periplasm] <=> H+ [cytosol] + D-Lactate [cytosol]. D-lactate transport via proton symport (periplasm), encoded by WP_048388448.1.
- H+ [periplasm] + Deoxyribose [periplasm] <=> H+ [cytosol] + Deoxyribose [cytosol]. Deoxy D ribose transport via proton symport periplasm, no gene assigned.
- ATP [cytosol] + H2O [cytosol] + Ethanesulfonate [periplasm] => ADP [cytosol] + Ethanesulfonate [cytosol] + H+ [cytosol] + Phosphate [cytosol]. Ethanesulfonate transport via ABC system (periplasm), encoded by WP_014872542.1 and WP_014872543.1 and WP_048387600.1.
- Ethanol [periplasm] <=> Ethanol [cytosol]. Ethanol reversible transport via diffusion (periplasm), spontaneous (no gene).
- ATP [cytosol] + CoA [cytosol] + H+ [periplasm] + Isobutyrate [periplasm] => AMP [cytosol] + H+ [cytosol] + Diphosphate [cytosol] + Isobutyryl-CoA [cytosol]. Fatty-acid--CoA ligase (isobutanoate transport via vectoral Co-A coupling), no gene assigned.
- Formaldehyde [periplasm] <=> Formaldehyde [cytosol]. Formaldehyde transport via diffusion (periplasm), spontaneous (no gene).
- Fe2+ [cytosol] + H+ [periplasm] + Potassium [periplasm] => H+ [cytosol] + Potassium [cytosol] + Fe2+ [periplasm]. Iron(II) transport out via antiport (periplasm), encoded by WP_048384966.1 and WP_048388544.1 and WP_048388832.1 and WP_053076145.1.
- Formamide [cytosol] <=> Formamide [periplasm]. Formamide transport, no gene assigned.
- ATP [cytosol] + H2O [cytosol] + Sn-Glycero-3-phosphocholine [periplasm] => ADP [cytosol] + Sn-Glycero-3-phosphocholine [cytosol] + H+ [cytosol] + Phosphate [cytosol]. Sn-glycerol-3-phosphocholine transport via ABC system (periplasm), no gene assigned.
- ATP [cytosol] + H2O [cytosol] + Sn-Glycero-3-phosphoethanolamine [periplasm] => ADP [cytosol] + Sn-Glycero-3-phosphoethanolamine [cytosol] + H+ [cytosol] + Phosphate [cytosol]. Sn-glycerol-3-phosphoethanolamine transport via ABC system (periplasm), no gene assigned.
- ATP [cytosol] + H2O [cytosol] + Glycerophosphoglycerol [periplasm] => ADP [cytosol] + Glycerophosphoglycerol [cytosol] + H+ [cytosol] + Phosphate [cytosol]. Sn-glycerol-3-phosphoglycerol transport via ABC system (periplasm), no gene assigned.
- ATP [cytosol] + H2O [cytosol] + Glycerophosphoserine [periplasm] => ADP [cytosol] + Glycerophosphoserine [cytosol] + H+ [cytosol] + Phosphate [cytosol]. Sn-glycerol-3-phosphoserine transport via ABC system (periplasm), no gene assigned.
- D-Glucuronate [periplasm] + H+ [periplasm] <=> D-Glucuronate [cytosol] + H+ [cytosol]. D-glucuronate transport via proton symport, reversible (periplasm), no gene assigned.
- ATP [cytosol] + H2O [cytosol] + L-Glutamine [periplasm] => ADP [cytosol] + L-Glutamine [cytosol] + H+ [cytosol] + Phosphate [cytosol]. L-glutamine transport via ABC system (periplasm) (EC 3.6.3.21), encoded by (WP_048385965.1 and WP_048387077.1) or (WP_048385967.1 and WP_048387322.1 and WP_048387323.1) or (WP_048387322.1 and WP_048387323.1 and WP_048387325.1).
- ATP [cytosol] + H2O [cytosol] + L-Glutamate [periplasm] => ADP [cytosol] + L-Glutamate [cytosol] + H+ [cytosol] + Phosphate [cytosol]. L-glutamate transport via ABC system (periplasm) (EC 3.6.3.21), encoded by WP_048385526.1 and WP_048385528.1 and WP_084708311.1 and WP_084708312.1.
- L-Glutamate [periplasm] + H+ [periplasm] <=> L-Glutamate [cytosol] + H+ [cytosol]. L-glutamate transport via proton symport, reversible (periplasm), encoded by WP_048389078.1.
- ATP [cytosol] + H2O [cytosol] + Glycine betaine [periplasm] => ADP [cytosol] + Glycine betaine [cytosol] + H+ [cytosol] + Phosphate [cytosol]. Glycine betaine transport via ABC system (periplasm), encoded by WP_014870895.1 and WP_048385068.1 and WP_048385069.1.
- ATP [cytosol] + H2O [cytosol] + Glycerol 2-phosphate [periplasm] => ADP [cytosol] + Glycerol 2-phosphate [cytosol] + H+ [cytosol] + Phosphate [cytosol]. Sn-Glycerol 2-phosphate transport via ABC system (periplasm), no gene assigned.
- Glycolate [periplasm] + H+ [periplasm] <=> Glycolate [cytosol] + H+ [cytosol]. Glycolate transport via proton symport, reversible (periplasm), encoded by WP_048388448.1.
- Glycerol [cytosol] <=> Glycerol [periplasm]. Glycerol transport via channel (periplasm), spontaneous (no gene).
- H2O [periplasm] <=> H2O [cytosol]. H2O transport via diffusion (periplasm), spontaneous (no gene).
- Hydrogen sulfide [cytosol] => Hydrogen sulfide [periplasm]. H2s transport (periplasm), spontaneous (no gene).
- H+ [periplasm] + Hexanoate (n-C6:0) [periplasm] <=> H+ [cytosol] + Hexanoate (n-C6:0) [cytosol]. Hexanoate transport via proton symport, reversible (periplasm), encoded by WP_048387187.1.
- ATP [cytosol] + H2O [cytosol] + L-Histidine [periplasm] => ADP [cytosol] + H+ [cytosol] + L-Histidine [cytosol] + Phosphate [cytosol]. L-histidine transport via ABC system (periplasm) (EC 3.6.3.21), encoded by (WP_048385965.1 and WP_048387077.1) or (WP_048385526.1 and WP_048385528.1 and WP_084708311.1 and WP_084708312.1).
- L-Homoserine [cytosol] + H+ [periplasm] => H+ [cytosol] + L-Homoserine [periplasm]. L-homoserineserine efflux via proton symport, encoded by WP_048385054.1 or WP_048388399.1.
- H+ [periplasm] + Isocitrate [periplasm] <=> H+ [cytosol] + Isocitrate [cytosol]. ICITt kt, no gene assigned.
- ATP [cytosol] + H2O [cytosol] + L-Isoleucine [periplasm] => ADP [cytosol] + H+ [cytosol] + L-Isoleucine [cytosol] + Phosphate [cytosol]. L-isoleucine transport via ABC system (periplasm), encoded by (WP_048385526.1 and WP_048385528.1 and WP_084708311.1 and WP_084708312.1) or (WP_014872608.1 and WP_048383760.1 and WP_048387716.1 and WP_048387718.1 and WP_048387722.1) or (WP_014872608.1 and WP_048387716.1 and WP_048387718.1 and WP_048387720.1 and WP_048387722.1) or (WP_048387693.1 and WP_048387694.1 and WP_048387696.1 and WP_048387698.1 and WP_084708418.1).
- H+ [cytosol] + Indole [cytosol] => H+ [periplasm] + Indole [periplasm]. Indole transport via proton symport, irreversible (periplasm), encoded by WP_048383458.1 or WP_048387978.1 or WP_048388501.1 or (WP_048387980.1 and WP_048388501.1) or (WP_048384349.1 and WP_048387980.1 and WP_048388501.1).
- ATP [cytosol] + H2O [cytosol] + Isethionic acid [periplasm] => ADP [cytosol] + H+ [cytosol] + Isethionic acid [cytosol] + Phosphate [cytosol]. Isethionate transport via ABC system (periplasm), encoded by (WP_014872542.1 and WP_014872543.1 and WP_048387600.1) or (WP_014872542.1 and WP_048387592.1 and WP_048387600.1) or (WP_014872542.1 and WP_048387592.1 and WP_048387618.1).
- ATP [cytosol] + H2O [cytosol] + KDO(2)-lipid IV(A) [cytosol] => ADP [cytosol] + H+ [cytosol] + Phosphate [cytosol] + KDO(2)-lipid IV(A) [periplasm]. KDO(2)-lipid IV A transport via ABC system (periplasm), encoded by WP_014869327.1 or WP_048383427.1.
- ATP [cytosol] + H2O [cytosol] + L-Leucine [periplasm] => ADP [cytosol] + H+ [cytosol] + L-Leucine [cytosol] + Phosphate [cytosol]. L-leucine transport via ABC system (periplasm), encoded by (WP_014872608.1 and WP_048387718.1 and WP_048387720.1 and WP_048387722.1) or (WP_048385526.1 and WP_048385528.1 and WP_084708311.1 and WP_084708312.1) or (WP_014872608.1 and WP_048383760.1 and WP_048387716.1 and WP_048387718.1 and WP_048387722.1) or (WP_014872608.1 and WP_048387716.1 and WP_048387718.1 and WP_048387720.1 and WP_048387722.1) or (WP_048387693.1 and WP_048387694.1 and WP_048387696.1 and WP_048387698.1 and WP_084708418.1).
- H+ [periplasm] + L-Lactate [periplasm] <=> H+ [cytosol] + L-Lactate [cytosol]. L-lactate reversible transport via proton symport (periplasm), encoded by WP_048388448.1.
- 2 H+ [periplasm] + D-Malate [periplasm] => 2 H+ [cytosol] + D-Malate [cytosol]. D-Malate transport via proton symport (2 H) (periplasm), no gene assigned.
- Methanol [periplasm] <=> Methanol [cytosol]. Methanol reversible transport via diffusion (periplasm), spontaneous (no gene).
- ATP [cytosol] + H2O [cytosol] + L-Methionine [periplasm] => ADP [cytosol] + H+ [cytosol] + L-Methionine [cytosol] + Phosphate [cytosol]. L-methionine transport via ABC system (periplasm), encoded by (WP_007349191.1 and WP_048383646.1) or (WP_007349191.1 and WP_048383646.1 and WP_048383647.1) or (WP_048385526.1 and WP_048385528.1 and WP_084708311.1 and WP_084708312.1).
- ATP [cytosol] + H2O [cytosol] + Methanesulfonate [periplasm] => ADP [cytosol] + H+ [cytosol] + Methanesulfonate [cytosol] + Phosphate [cytosol]. Methanesulfonate transport via ABC system (periplasm), encoded by WP_014872542.1 and WP_014872543.1 and WP_048387600.1.
- H+ [periplasm] + Nicotinate [periplasm] => H+ [cytosol] + Nicotinate [cytosol]. Nicotinic acid transport via proton symport  periplasm, no gene assigned.

Subsystem: Transport, Inner Membrane